leucopelargonidin and leucocyanidin biosynthesis in Minicystis rosea
Subsystem of Minicystis-rosea (paromita98/RECONSTRUCTION-OF-GENOME-SCALE-METABOLIC-MODEL), a genome-scale metabolic model of Minicystis rosea. It holds 19 reactions and 1 gene.

- H+ + O2 + NADPH + Naringenin => H2O + NADP + Eriodictyol in the cytosol. flavonoid,NADPH:oxygen oxidoreductase (3'-hydroxylating) (EC 1.14.14.82, 1.14.13.21), no gene assigned. KEGG R02442; MetaNetX MNXR107508.
- O2 + 2-Oxoglutarate + Eriodictyol => CO2 + Succinate + Taxifolin in the cytosol. flavanone,2-oxoglutarate:oxygen oxidoreductase (3-hydroxylating) (EC 1.14.11.9), no gene assigned. KEGG R03640; MetaNetX MNXR108319.
- NADP + Resivit <=> H+ + NADPH + Taxifolin in the cytosol. leucocyanidin:NADP+ 4-oxidoreductase (EC 1.1.1.219), encoded by NZ_CP016211_1_14252682_14251738. KEGG R03636; MetaNetX MNXR108315.
- O2 + 2-Oxoglutarate + Naringenin => CO2 + Succinate + Aromadendrin in the cytosol. flavanone,2-oxoglutarate:oxygen oxidoreductase (3-hydroxylating) (EC 1.14.11.9), no gene assigned. KEGG R02444; MetaNetX MNXR107509.
- NADP + cis-3,4-Leucopelargonidin <=> H+ + NADPH + Aromadendrin in the cytosol. cis-3,4-leucopelargonidin:NADP+ 4-oxidoreductase (EC 1.1.1.219), encoded by NZ_CP016211_1_14252682_14251738. KEGG R03123; MetaNetX MNXR107963.
- H+ + O2 + NADPH + Aromadendrin => H2O + NADP + Taxifolin in the cytosol. flavonoid,NADPH:oxygen oxidoreductase (3'-hydroxylating) (EC 1.14.14.82, 1.14.13.21), no gene assigned. KEGG R03124; MetaNetX MNXR107964.
- NADP + Leucodelphinidin <=> H+ + NADPH + Ampelopsin in the cytosol. leucodelphinidin:NADP+ 4-oxidoreductase (EC 1.1.1.219), encoded by NZ_CP016211_1_14252682_14251738. MetaNetX MNXR109286.
- O2 + 2-Oxoglutarate + Dihydrotricetin => CO2 + Succinate + Ampelopsin in the cytosol. flavanone,2-oxoglutarate:oxygen oxidoreductase (3-hydroxylating) (EC 1.14.11.9), no gene assigned. MetaNetX MNXR109287.
- H+ + O2 + NADPH + Apigenin => H2O + NADP + Luteolin in the cytosol. flavonoid,NADPH:oxygen oxidoreductase (3'-hydroxylating) (EC 1.14.14.82, 1.14.13.21), no gene assigned. KEGG R06537; MetaNetX MNXR110330.
- O2 + NADPH + Luteolin => H2O + NADP + Quercetin in the cytosol. flavonoid,NADPH:oxygen oxidoreductase (3'-hydroxylating) (EC 1.14.14.82, 1.14.13.21), no gene assigned.
- O2 + 2-Oxoglutarate + Flavanone => CO2 + Succinate + Dihydroflavonol in the cytosol. flavanone,2-oxoglutarate:oxygen oxidoreductase (3-hydroxylating) (EC 1.14.11.9), no gene assigned.
- O2 + 2-Oxoglutarate + Pinocembrin => CO2 + Succinate + Pinobanksin in the cytosol. flavanone,2-oxoglutarate:oxygen oxidoreductase (3-hydroxylating) (EC 1.14.11.9), no gene assigned. KEGG R07993; MetaNetX MNXR111576.
- O2 + 2-Oxoglutarate + Liquiritigenin => CO2 + Succinate + Garbanzol in the cytosol. flavanone,2-oxoglutarate:oxygen oxidoreductase (3-hydroxylating) (EC 1.14.11.9), no gene assigned. KEGG R07996; MetaNetX MNXR111579.
- NADP + 5-Deoxyleucopelargonidin <=> H+ + NADPH + Garbanzol in the cytosol. 5-deoxyleucopelargonidin:NADP+ 4-oxidoreductase (EC 1.1.1.219), encoded by NZ_CP016211_1_14252682_14251738. KEGG R07998; MetaNetX MNXR111581.
- H+ + O2 + NADPH + Garbanzol => H2O + NADP + Fustin in the cytosol. flavonoid,NADPH:oxygen oxidoreductase (3'-hydroxylating) (EC 1.14.14.82, 1.14.13.21), no gene assigned. KEGG R08032; MetaNetX MNXR111614.
- NADP + Fisetinin-3,4-diol <=> H+ + NADPH + Fustin in the cytosol. 5-deoxyleucocyanidin:NADP+ 4-oxidoreductase (EC 1.1.1.219), encoded by NZ_CP016211_1_14252682_14251738. KEGG R07999; MetaNetX MNXR111582.
- H+ + O2 + NADPH + Liquiritigenin => H2O + NADP + Butin in the cytosol. flavonoid,NADPH:oxygen oxidoreductase (3'-hydroxylating) (EC 1.14.14.82, 1.14.13.21), no gene assigned. KEGG R08002; MetaNetX MNXR111585.
- O2 + 2-Oxoglutarate + Butin => CO2 + Succinate + Fustin in the cytosol. flavanone,2-oxoglutarate:oxygen oxidoreductase (3-hydroxylating) (EC 1.14.11.9), no gene assigned. KEGG R07997; MetaNetX MNXR111580.
- O2 + 2-Oxoglutarate + (2S)-Flavanone => CO2 + Succinate + Dihydroflavonol in the cytosol. flavanone,2-oxoglutarate:oxygen oxidoreductase (3-hydroxylating) (EC 1.14.11.9), no gene assigned.